Phenylalanine, tyrosine and tryptophan biosynthesis - Clostridium sp. AWRP
KEGG pathway clos00400
Organism: Clostridium sp. AWRP (Prokaryotes > Bacteria > Clostridia > Clostridium)
Projected from a reference pathway through KEGG orthologs, so not all of it need apply to this organism.
Class: Metabolism > Amino acid metabolism

Tryptophan biosynthesis, chorismate => tryptophan (module M00023, complete in this genome):
1) Chorismate => Anthranilate. Chorismate + Ammonia <=> Anthranilate + Pyruvate + H2O (R00985, EC 4.1.3.27). Catalysed by anthranilate synthase component I: trpE (DMR38_08130); anthranilate synthase component II: DMR38_08135. Alternatively: Chorismate + L-Glutamine <=> Anthranilate + Pyruvate + L-Glutamate (R00986, EC 4.1.3.27). Catalysed by anthranilate synthase component I: trpE; anthranilate synthase component II: DMR38_08135.
2) Anthranilate <=> N-(5-Phospho-D-ribosyl)anthranilate. N-(5-Phospho-D-ribosyl)anthranilate + Diphosphate <=> Anthranilate + 5-Phospho-alpha-D-ribose 1-diphosphate (R01073, EC 2.4.2.18). Catalysed by anthranilate phosphoribosyltransferase: trpD (DMR38_08140).
3) N-(5-Phospho-D-ribosyl)anthranilate <=> 1-(2-Carboxyphenylamino)-1-deoxy-D-ribulose 5-phosphate (R03509, EC 5.3.1.24). Catalysed by phosphoribosylanthranilate isomerase: DMR38_08150.
4) 1-(2-Carboxyphenylamino)-1-deoxy-D-ribulose 5-phosphate <=> Indoleglycerol phosphate. 1-(2-Carboxyphenylamino)-1-deoxy-D-ribulose 5-phosphate <=> Indoleglycerol phosphate + CO2 + H2O (R03508, EC 4.1.1.48). Catalysed by indole-3-glycerol phosphate synthase: trpC (DMR38_08145).
5) Indoleglycerol phosphate <=> L-Tryptophan. L-Serine + Indoleglycerol phosphate <=> L-Tryptophan + D-Glyceraldehyde 3-phosphate + H2O (R02722, EC 4.2.1.20). Catalysed by tryptophan synthase alpha chain: DMR38_08160; tryptophan synthase beta chain: trpB (DMR38_08155).

Shikimate pathway, phosphoenolpyruvate + erythrose-4P => chorismate (module M00022, partly present):
1) Phosphoenolpyruvate + D-Erythrose 4-phosphate => 2-Dehydro-3-deoxy-D-arabino-heptonate 7-phosphate. Phosphoenolpyruvate + D-Erythrose 4-phosphate + H2O <=> 2-Dehydro-3-deoxy-D-arabino-heptonate 7-phosphate + Orthophosphate (R01826, EC 2.5.1.54). Catalysed by 3-deoxy-7-phosphoheptulonate synthase: DMR38_07500; 3-deoxy-7-phosphoheptulonate synthase: aroF (DMR38_14815).
2) 2-Dehydro-3-deoxy-D-arabino-heptonate 7-phosphate => 3-Dehydroquinate. 2-Dehydro-3-deoxy-D-arabino-heptonate 7-phosphate <=> 3-Dehydroquinate + Orthophosphate (R03083, EC 4.2.3.4). Catalysed by 3-dehydroquinate synthase: DMR38_14805.
3) 3-Dehydroquinate <=> 3-Dehydroshikimate. 3-Dehydroquinate <=> 3-Dehydroshikimate + H2O (R03084, EC 4.2.1.10). Catalysed by 3-dehydroquinate dehydratase I: DMR38_14630.
4) 3-Dehydroshikimate <=> Shikimate. Reaction R02413. No gene is listed for this step.
5) Shikimate => Shikimate 3-phosphate. ATP + Shikimate <=> ADP + Shikimate 3-phosphate (R02412, EC 2.7.1.71). Catalysed by shikimate kinase: DMR38_14780.
6) Shikimate 3-phosphate <=> 5-O-(1-Carboxyvinyl)-3-phosphoshikimate. Phosphoenolpyruvate + Shikimate 3-phosphate <=> Orthophosphate + 5-O-(1-Carboxyvinyl)-3-phosphoshikimate (R03460, EC 2.5.1.19). Catalysed by 3-phosphoshikimate 1-carboxyvinyltransferase: aroA (DMR38_14800).
7) 5-O-(1-Carboxyvinyl)-3-phosphoshikimate => Chorismate. 5-O-(1-Carboxyvinyl)-3-phosphoshikimate <=> Chorismate + Orthophosphate (R01714, EC 4.2.3.5). Catalysed by chorismate synthase: aroC (DMR38_14795).

Phenylalanine biosynthesis, chorismate => phenylpyruvate => phenylalanine (module M00024, partly present):
1) Chorismate <=> Prephenate (R01715, EC 5.4.99.5). Catalysed by chorismate mutase: DMR38_03410; chorismate mutase / prephenate dehydratase: pheA (DMR38_14790).
2) Prephenate => Phenylpyruvate. Prephenate <=> Phenylpyruvate + H2O + CO2 (R01373, EC 4.2.1.51). Catalysed by prephenate dehydratase: DMR38_15855; chorismate mutase / prephenate dehydratase: pheA.
3) Phenylpyruvate <=> L-Phenylalanine. L-Phenylalanine + 2-Oxoglutarate <=> Phenylpyruvate + L-Glutamate (R00694, EC 2.6.1.1, 2.6.1.9). Catalysed by aspartate aminotransferase: DMR38_06755, DMR38_10925; histidinol-phosphate aminotransferase: DMR38_05935; aspartate aminotransferase: DMR38_01955.

Tyrosine biosynthesis, chorismate => HPP => tyrosine (module M00025, partly present):
1) Chorismate <=> Prephenate. Reaction R01715 (DMR38_03410, pheA), as in step 1 of module M00024.
2) Prephenate <=> 3-(4-Hydroxyphenyl)pyruvate. Prephenate + NAD+ <=> 3-(4-Hydroxyphenyl)pyruvate + CO2 + NADH + H+ (R01728, EC 1.3.1.12). Catalysed by prephenate dehydrogenase: DMR38_14810.
3) 3-(4-Hydroxyphenyl)pyruvate <=> L-Tyrosine. L-Tyrosine + 2-Oxoglutarate <=> 3-(4-Hydroxyphenyl)pyruvate + L-Glutamate (R00734, EC 2.6.1.1, 2.6.1.9). Catalysed by aspartate aminotransferase: DMR38_06755, DMR38_10925; histidinol-phosphate aminotransferase: DMR38_05935; aspartate aminotransferase: DMR38_01955.

Further reactions:
  L-Arogenate => L-Phenylalanine. L-Arogenate <=> L-Phenylalanine + H2O + CO2 (R00691, EC 4.2.1.51). Catalysed by prephenate dehydratase: DMR38_15855; chorismate mutase / prephenate dehydratase: pheA.
  Indoleglycerol phosphate <=> Indole. Indoleglycerol phosphate <=> Indole + D-Glyceraldehyde 3-phosphate (R02340, EC 4.2.1.20). Catalysed by tryptophan synthase alpha chain: DMR38_08160; tryptophan synthase beta chain: trpB.
  Indole => L-Tryptophan. L-Serine + Indole <=> L-Tryptophan + H2O (R00674, EC 4.2.1.20). Catalysed by tryptophan synthase alpha chain: DMR38_08160; tryptophan synthase beta chain: trpB.

Modules complete in this genome:
  Tryptophan biosynthesis, chorismate => tryptophan (M00023)
